MapMan bin: Protein biosynthesis > ribosome biogenesis > large ribosomal subunit (LSU) > LSU processome > pre-60S ribosomal subunit nuclear assembly
Species: Arabidopsis thaliana
Database: MapMan bin assignment (PLAZA 5.0)
Identifier: 17.1.2.2.1
Parent bin: Protein biosynthesis > ribosome biogenesis > large ribosomal subunit (LSU) > LSU processome
Child terms with annotated genes: Protein biosynthesis > ribosome biogenesis > large ribosomal subunit (LSU) > LSU processome > pre-60S ribosomal subunit nuclear assembly > assembly factor (SSF1) (1); Protein biosynthesis > ribosome biogenesis > large ribosomal subunit (LSU) > LSU processome > pre-60S ribosomal subunit nuclear assembly > PES-BOP1-WDR12 (PeBoW) complex (3); Protein biosynthesis > ribosome biogenesis > large ribosomal subunit (LSU) > LSU processome > pre-60S ribosomal subunit nuclear assembly > ARPF2-ARRS1 assembly complex (2); Protein biosynthesis > ribosome biogenesis > large ribosomal subunit (LSU) > LSU processome > pre-60S ribosomal subunit nuclear assembly > assembly factor (NLE) (1); Protein biosynthesis > ribosome biogenesis > large ribosomal subunit (LSU) > LSU processome > pre-60S ribosomal subunit nuclear assembly > assembly factor (RID3) (1); Protein biosynthesis > ribosome biogenesis > large ribosomal subunit (LSU) > LSU processome > pre-60S ribosomal subunit nuclear assembly > regulatory GTPase (NOG1) (2); Protein biosynthesis > ribosome biogenesis > large ribosomal subunit (LSU) > LSU processome > pre-60S ribosomal subunit nuclear assembly > regulatory GTPase (NUG2) (1); Protein biosynthesis > ribosome biogenesis > large ribosomal subunit (LSU) > LSU processome > pre-60S ribosomal subunit nuclear assembly > assembly factor (NOP4) (1); Protein biosynthesis > ribosome biogenesis > large ribosomal subunit (LSU) > LSU processome > pre-60S ribosomal subunit nuclear assembly > assembly factor (NSA1) (1); Protein biosynthesis > ribosome biogenesis > large ribosomal subunit (LSU) > LSU processome > pre-60S ribosomal subunit nuclear assembly > assembly factor (RPF1) (1); Protein biosynthesis > ribosome biogenesis > large ribosomal subunit (LSU) > LSU processome > pre-60S ribosomal subunit nuclear assembly > assembly factor (EBP2) (1); Protein biosynthesis > ribosome biogenesis > large ribosomal subunit (LSU) > LSU processome > pre-60S ribosomal subunit nuclear assembly > assembly factor (NOP16) (1); Protein biosynthesis > ribosome biogenesis > large ribosomal subunit (LSU) > LSU processome > pre-60S ribosomal subunit nuclear assembly > assembly factor (NOP15) (1); Protein biosynthesis > ribosome biogenesis > large ribosomal subunit (LSU) > LSU processome > pre-60S ribosomal subunit nuclear assembly > assembly factor (SMO4) (1); Protein biosynthesis > ribosome biogenesis > large ribosomal subunit (LSU) > LSU processome > pre-60S ribosomal subunit nuclear assembly > regulatory GTPase (NUG1/NSN1) (1)

Protein biosynthesis > ribosome biogenesis > large ribosomal subunit (LSU) > LSU processome > pre-60S ribosomal subunit nuclear assembly > assembly factor (SSF1) (1):
PPAN

Protein biosynthesis > ribosome biogenesis > large ribosomal subunit (LSU) > LSU processome > pre-60S ribosomal subunit nuclear assembly > PES-BOP1-WDR12 (PeBoW) complex (3):
AT2G40360, AT5G15550, AT5G14520

Protein biosynthesis > ribosome biogenesis > large ribosomal subunit (LSU) > LSU processome > pre-60S ribosomal subunit nuclear assembly > ARPF2-ARRS1 assembly complex (2):
- AT2G37990 (ribosome biogenesis regulatory protein (RRS1) family protein)
- AT3G23620 (Ribosomal RNA processing Brix domain protein)

Protein biosynthesis > ribosome biogenesis > large ribosomal subunit (LSU) > LSU processome > pre-60S ribosomal subunit nuclear assembly > assembly factor (NLE) (1):
- AT5G52820 (WD-40 repeat family protein / notchless protein)

Protein biosynthesis > ribosome biogenesis > large ribosomal subunit (LSU) > LSU processome > pre-60S ribosomal subunit nuclear assembly > assembly factor (RID3) (1):
RID3

Protein biosynthesis > ribosome biogenesis > large ribosomal subunit (LSU) > LSU processome > pre-60S ribosomal subunit nuclear assembly > regulatory GTPase (NOG1) (2):
AT1G10300 AT1G50920

Protein biosynthesis > ribosome biogenesis > large ribosomal subunit (LSU) > LSU processome > pre-60S ribosomal subunit nuclear assembly > regulatory GTPase (NUG2) (1):
AtNug2

Protein biosynthesis > ribosome biogenesis > large ribosomal subunit (LSU) > LSU processome > pre-60S ribosomal subunit nuclear assembly > assembly factor (NOP4) (1):
- AT2G21440 (RNA-binding (RRM/RBD/RNP motifs) family protein)

Protein biosynthesis > ribosome biogenesis > large ribosomal subunit (LSU) > LSU processome > pre-60S ribosomal subunit nuclear assembly > assembly factor (NSA1) (1):
- AT1G29320 (Transducin/WD40 repeat-like superfamily protein)

Protein biosynthesis > ribosome biogenesis > large ribosomal subunit (LSU) > LSU processome > pre-60S ribosomal subunit nuclear assembly > assembly factor (RPF1) (1):
- MEE49 (Ribosomal RNA processing Brix domain protein)

Protein biosynthesis > ribosome biogenesis > large ribosomal subunit (LSU) > LSU processome > pre-60S ribosomal subunit nuclear assembly > assembly factor (EBP2) (1):
- AT3G22660 (rRNA processing protein-like protein)

Protein biosynthesis > ribosome biogenesis > large ribosomal subunit (LSU) > LSU processome > pre-60S ribosomal subunit nuclear assembly > assembly factor (NOP16) (1):
AT1G02870

Protein biosynthesis > ribosome biogenesis > large ribosomal subunit (LSU) > LSU processome > pre-60S ribosomal subunit nuclear assembly > assembly factor (NOP15) (1):
- AT5G04600 (RNA-binding (RRM/RBD/RNP motifs) family protein)

Protein biosynthesis > ribosome biogenesis > large ribosomal subunit (LSU) > LSU processome > pre-60S ribosomal subunit nuclear assembly > assembly factor (SMO4) (1):
AT2G40430

Protein biosynthesis > ribosome biogenesis > large ribosomal subunit (LSU) > LSU processome > pre-60S ribosomal subunit nuclear assembly > regulatory GTPase (NUG1/NSN1) (1):
NSN1
